A KEGG organism pathway
Organism: Aedes albopictus (Asian tiger mosquito) (Eukaryotes > Animals > Insects > Diptera)
Derived from the reference map by orthology, which does not show that the pathway is active here.

Genes:
109426660: proton-coupled folate transporter-like [K14613]
109426661: proton-coupled folate transporter-like [K14613]
109426662: proton-coupled folate transporter-like [K14613]
109426663: uncharacterized protein LOC109426663 [K14613]
115267291: LOW QUALITY PROTEIN: proton-coupled folate transporter-like [K14613]
109399487: 5-formyltetrahydrofolate cyclo-ligase-like [K01934; EC 6.3.3.2]
Mthfs (115270355): 5-formyltetrahydrofolate cyclo-ligase-like [K01934; EC 6.3.3.2]
pug (109411581): LOW QUALITY PROTEIN: C-1-tetrahydrofolate synthase, cytoplasmic [K00288; EC 1.5.1.5, 3.5.4.9, 6.3.4.3]
MRP (109400294): multidrug resistance-associated protein 1-like isoform X1 [K05665; EC 7.6.2.3]

Name of this pathway: Folate transport and metabolism - Aedes albopictus (Asian tiger mosquito)
KEGG pathway aalb04981
Class: Organismal Systems > Digestive system
